Lipoprotein biosynthesis (diacylglyceryl transfer) in Polaribacter aquimarinus

Class: Protein modification. Proteins placed by automatic annotation (unreviewed entries).

Member: phosphatidylglycerol--prolipoprotein diacylglyceryl transferase (EC 2.5.1.145). Genes: lgt (DIS07_10515, A0A2U2J988)
  L-cysteinyl-[prolipoprotein] + a 1,2-diacyl-sn-glycero-3-phospho-(1'-sn-glycerol) = an S-1,2-diacyl-sn-glyceryl-L-cysteinyl-[prolipoprotein] + sn-glycerol 1-phosphate + H(+) [RHEA:56712]
